EMBL GEMs Enterococcus canis NBRC 100695: Butanoate metabolism
Organism: Enterococcus canis NBRC 100695
6 reactions and 5 genes.
The model file names no subsystems; reactions are grouped by the subsystem or pathway that their identifiers have in BiGG, VMH, KEGG or MetaCyc, so a group may be only a fragment of its pathway.

1. 4-hydroxybutanoyl-CoA dehydratase (4HBCOAH)
   4-Hydroxybutanoyl-CoA → H2O + Vinylacetyl-CoA  (cytosol)

2. Acetoin dehydrogenase (ACTD), EC 1.1.1.303
   NAD+ + R Acetoin → H+ + NADH + Diacetyl  (cytosol)
   Genes: WP_010746352.1

3. Acetoin dehydrogenase (ACTDa)
   NADP+ + R Acetoin → H+ + NADPH + Diacetyl  (cytosol)
   Genes: WP_010746352.1

4. Butyrate kinase (BUTKr), EC 2.7.2.7
   ATP + Butyrate (n-C4:0) → ADP + Butanoyl phosphate  (cytosol)
   Genes: WP_067394432.1

5. Phosphate butyryltransferase (PBUTT), EC 2.3.1.19
   Butanoyl-CoA + Phosphate ⇌ CoA + Butanoyl phosphate  (cytosol)
   Genes: WP_067394434.1 or WP_067395613.1

6. HCO3 equilibration reaction (HCO3E), EC 4.2.1.1
   CO2 + H2O ⇌ H+ + Bicarbonate  (cytosol)
   Genes: WP_067389728.1 (can also be spontaneous)